Organism: Parasulfuritortus cantonensis. Proteins placed by automatic annotation (unreviewed entries).

Sub-pathway: pyridoxine 5'-phosphate from D-erythrose 4-phosphate
Step 5 of 5: pyridoxine 5'-phosphate synthase (EC 2.6.99.2). Genes: pdxJ (EZJ19_07340, A0A4R1BE89)
  3-amino-2-oxopropyl phosphate + 1-deoxy-D-xylulose 5-phosphate = pyridoxine 5'-phosphate + phosphate + 2 H2O + H(+) [RHEA:15265]

Pathway: pyridoxine 5'-phosphate biosynthesis (cofactor biosynthesis) in Parasulfuritortus cantonensis.
